Glycogen biosynthesis in Streptomyces sporangiiformans

Class: Glycan biosynthesis. Proteins placed by automatic annotation (unreviewed entries).

Member: glucose-1-phosphate adenylyltransferase (EC 2.7.7.27). Genes: glgC (FGD71_033160, A0A505DK20)
  alpha-D-glucose 1-phosphate + ATP + H(+) = ADP-alpha-D-glucose + diphosphate [RHEA:12120]
Member: maltokinase (EC 2.7.1.175). Genes: FGD71_035155 (A0A505CZY7), FGD71_035130 (A0A505DAJ9)
  D-maltose + ATP = alpha-maltose 1-phosphate + ADP + H(+) [RHEA:31915]
